One subsystem of EMBL GEMs Paeniglutamicibacter gangotriensis Lz1y, a genome-scale metabolic model of Paeniglutamicibacter gangotriensis Lz1y: 3 reactions and 5 genes.
The model file names no subsystems; reactions are grouped by the subsystem or pathway that their identifiers have in BiGG, VMH, KEGG or MetaCyc, so a group may be only a fragment of its pathway.

1. Pyruvate carboxylase, EC 6.4.1.1
   ATP + Bicarbonate + Pyruvate -> ADP + H+ + Oxaloacetate + Phosphate  (cytosol)
   Genes: WP_007271692.1 or WP_007271823.1

2. Pyruvate dehydrogenase (dihydrolipoamide dehydrogenase) reversible, EC 1.8.1.4
   Nicotinamide adenine dinucleotide + Dihydrolipoamide -> H+ + Nicotinamide adenine dinucleotide - reduced + Lipoamide  (cytosol)
   Genes: WP_007271713.1 or (WP_007272230.1 and WP_043473708.1)

3. Oxoglutarate dehydrogenase (lipoamide), EC 1.2.4.2
   2-Oxoglutarate + H+ + Lipoamide <-> CO2 + S Succinyldihydrolipoamide  (cytosol)

Genes: WP_007271692.1, WP_007271823.1, WP_007271713.1, WP_007272230.1, WP_043473708.1

Subsystem: TCA cycle